MapMan bin: Lipid metabolism > glycerolipid biosynthesis > phosphatidylcholine > aminoalcohol phosphotransferase
Species: Davidia involucrata
Database: MapMan bin assignment (PLAZA 5.0)
Identifier: 5.2.5.4
Parent bin: Lipid metabolism > glycerolipid biosynthesis > phosphatidylcholine

Genes assigned to this bin (3):
- Dinv16559
- Dinv27411
- Dinv16558
